Histidine metabolism - Mycobacteroides saopaulense
KEGG pathway msao00340
Organism: Mycobacteroides saopaulense (Prokaryotes > Bacteria > Actinomycetota > Mycobacteroides)
Genes are placed on KEGG's reference pathway by orthology. The organism may not use every step.
Class: Metabolism > Amino acid metabolism

[Histidine biosynthesis, PRPP => histidine (module M00026, complete in this genome)]
Step 1: 5-Phospho-alpha-D-ribose 1-diphosphate <=> 1-(5-Phospho-D-ribosyl)-ATP. 1-(5-Phospho-D-ribosyl)-ATP + Diphosphate <=> ATP + 5-Phospho-alpha-D-ribose 1-diphosphate (R01071, EC 2.4.2.17). Catalysed by ATP phosphoribosyltransferase: MYCSP_09105.
Step 2: 1-(5-Phospho-D-ribosyl)-ATP => Phosphoribosyl-AMP. 1-(5-Phospho-D-ribosyl)-ATP + H2O <=> Phosphoribosyl-AMP + Diphosphate (R04035, EC 3.6.1.31). Catalysed by phosphoribosyl-ATP pyrophosphohydrolase: hisE (MYCSP_09100).
Step 3: Phosphoribosyl-AMP => 5-(5-Phospho-D-ribosylaminoformimino)-1-(5-phosphoribosyl)-imidazole-4-carboxamide. Phosphoribosyl-AMP + H2O <=> 5-(5-Phospho-D-ribosylaminoformimino)-1-(5-phosphoribosyl)-imidazole-4-carboxamide (R04037, EC 3.5.4.19). Catalysed by phosphoribosyl-AMP cyclohydrolase: MYCSP_11795.
Step 4: 5-(5-Phospho-D-ribosylaminoformimino)-1-(5-phosphoribosyl)-imidazole-4-carboxamide <=> N-(5'-Phospho-D-1'-ribulosylformimino)-5-amino-1-(5''-phospho-D-ribosyl)-4-imidazolecarboxamide (R04640, EC 5.3.1.16). Catalysed by phosphoribosyl isomerase A: MYCSP_11810.
Step 5: N-(5'-Phospho-D-1'-ribulosylformimino)-5-amino-1-(5''-phospho-D-ribosyl)-4-imidazolecarboxamide => D-erythro-1-(Imidazol-4-yl)glycerol 3-phosphate. N-(5'-Phospho-D-1'-ribulosylformimino)-5-amino-1-(5''-phospho-D-ribosyl)-4-imidazolecarboxamide + L-Glutamine <=> D-erythro-1-(Imidazol-4-yl)glycerol 3-phosphate + 1-(5'-Phosphoribosyl)-5-amino-4-imidazolecarboxamide + L-Glutamate (R04558, EC 4.3.2.10). Catalysed by imidazole glycerol-phosphate synthase subunit HisF: MYCSP_11800; imidazole glycerol-phosphate synthase subunit HisH: MYCSP_11815.
Step 6: D-erythro-1-(Imidazol-4-yl)glycerol 3-phosphate => 3-(Imidazol-4-yl)-2-oxopropyl phosphate. D-erythro-1-(Imidazol-4-yl)glycerol 3-phosphate <=> 3-(Imidazol-4-yl)-2-oxopropyl phosphate + H2O (R03457, EC 4.2.1.19). Catalysed by imidazoleglycerol-phosphate dehydratase: MYCSP_11820.
Step 7: 3-(Imidazol-4-yl)-2-oxopropyl phosphate <=> L-Histidinol phosphate. L-Histidinol phosphate + 2-Oxoglutarate <=> 3-(Imidazol-4-yl)-2-oxopropyl phosphate + L-Glutamate (R03243, EC 2.6.1.9). Catalysed by histidinol-phosphate aminotransferase: MYCSP_09290, MYCSP_11825, MYCSP_08245, MYCSP_01005.
Step 8: L-Histidinol phosphate => L-Histidinol. L-Histidinol phosphate + H2O <=> L-Histidinol + Orthophosphate (R03013, EC 3.1.3.15). Catalysed by histidinol-phosphatase: MYCSP_16125.
Step 9: L-Histidinol => L-Histidinal. L-Histidinol + NAD+ <=> L-Histidinal + NADH + H+ (R03012, EC 1.1.1.23). Catalysed by histidinol dehydrogenase: MYCSP_11830.
Step 10: L-Histidinal => L-Histidine. L-Histidinal + H2O + NAD+ <=> L-Histidine + NADH + H+ (R01163, EC 1.1.1.23). Catalysed by histidinol dehydrogenase: MYCSP_11830.

[Ergothioneine biosynthesis, bacteria, histidine => ergothioneine (module M01062, complete in this genome)]
Step 1: L-Glutamate + L-Cysteine => gamma-L-Glutamyl-L-cysteine. ATP + L-Glutamate + L-Cysteine <=> ADP + Orthophosphate + gamma-L-Glutamyl-L-cysteine (R00894, EC 6.3.2.2). Catalysed by glutamate---cysteine ligase: MYCSP_01615.
Step 2: New starting compound: L-Histidine => Hercynine. L-Histidine + 3 S-Adenosyl-L-methionine + H+ <=> Hercynine + 3 S-Adenosyl-L-homocysteine (R01169, EC 2.1.1.44). Catalysed by L-histidine Nalpha-methyltransferase: MYCSP_01630.
Step 3: gamma-L-Glutamyl-L-cysteine + Hercynine => gamma-L-Glutamyl-S-(hercyn-2-yl)-L-cysteine S-oxide. Hercynine + gamma-L-Glutamyl-L-cysteine + Oxygen <=> gamma-L-Glutamyl-S-(hercyn-2-yl)-L-cysteine S-oxide + H2O (R11013, EC 1.14.99.50). Catalysed by gamma-glutamyl hercynylcysteine S-oxide synthase: MYCSP_01620.
Step 4: gamma-L-Glutamyl-S-(hercyn-2-yl)-L-cysteine S-oxide => S-(Hercyn-2-yl)-L-cysteine S-oxide. gamma-L-Glutamyl-S-(hercyn-2-yl)-L-cysteine S-oxide + H2O <=> S-(Hercyn-2-yl)-L-cysteine S-oxide + L-Glutamate (R11021, EC 3.5.1.118). Catalysed by gamma-glutamyl hercynylcysteine S-oxide hydrolase: MYCSP_01625.
Step 5: S-(Hercyn-2-yl)-L-cysteine S-oxide => Ergothioneine. S-(Hercyn-2-yl)-L-cysteine S-oxide + Reduced acceptor <=> Ergothioneine + Pyruvate + Ammonia + Acceptor (R11023, EC 4.4.1.36). Catalysed by hercynylcysteine S-oxide lyase: MYCSP_01635.

[Further reactions]
  Imidazole-4-acetaldehyde => Imidazole-4-acetate. Imidazole-4-acetaldehyde + NAD+ + H2O <=> Imidazole-4-acetate + NADH + H+ (R04065, EC 1.2.1.3). Catalysed by aldehyde dehydrogenase (NAD+): MYCSP_05380, MYCSP_20905, MYCSP_21480.

[Compounds on the reference map, across all species]
L-Glutamate; 2-Oxoglutarate; L-Aspartate; 5-Phospho-alpha-D-ribose 1-diphosphate; L-Histidine; Carnosine; Histamine; N-Formimino-L-glutamate; Urocanate; L-Histidinol; N-Formyl-L-aspartate; N-Formyl-L-glutamate; L-Histidinol phosphate; N(pi)-Methyl-L-histidine; beta-Alanyl-N(pi)-methyl-L-histidine; 3-(Imidazol-4-yl)-2-oxopropyl phosphate; L-Histidinal; 1-(5-Phospho-D-ribosyl)-ATP; Phosphoribosyl-AMP; Imidazole-4-acetate; Imidazol-5-yl-pyruvate; N-Formimino-L-aspartate; 4-Imidazolone-5-propanoate; 1-(5-Phosphoribosyl)imidazole-4-acetate; D-erythro-1-(Imidazol-4-yl)glycerol 3-phosphate; 1-(5'-Phosphoribosyl)-5-amino-4-imidazolecarboxamide; 5-(5-Phospho-D-ribosylaminoformimino)-1-(5-phosphoribosyl)-imidazole-4-carboxamide; N-(5'-Phospho-D-1'-ribulosylformimino)-5-amino-1-(5''-phospho-D-ribosyl)-4-imidazolecarboxamide; N-Methylhistamine; Imidazole-4-acetaldehyde; (1-Ribosylimidazole)-4-acetate; 4-Imidazolone-5-acetate; 4-(beta-Acetylaminoethyl)imidazole; Hydantoin-5-propionate; Imidazole lactate; Ergothioneine; Thiourocanic acid; 4-Oxoglutaramate; Hercynine; Methylimidazole acetaldehyde; Methylimidazoleacetic acid; N-Carbamyl-L-glutamate; Isoglutamine; Formylisoglutamine; Dihydrourocanate; S-(Hercyn-2-yl)-L-cysteine S-oxide; gamma-L-Glutamyl-S-(hercyn-2-yl)-L-cysteine S-oxide

[Modules complete in this genome]
  Histidine biosynthesis, PRPP => histidine (M00026)
  Ergothioneine biosynthesis, bacteria, histidine => ergothioneine (M01062)

[Related pathways]
  Pentose phosphate pathway; Purine metabolism; Alanine, aspartate and glutamate metabolism
